1,4-dihydroxy-2-naphthoate biosynthesis in Amycolatopsis coloradensis

Class: Quinol/quinone metabolism. Proteins placed by automatic annotation (unreviewed entries).

Sub-pathway: 1,4-dihydroxy-2-naphthoate from chorismate
Step 2 of 7: 2-succinyl-5-enolpyruvyl-6-hydroxy-3-cyclohexene-1-carboxylic-acid synthase (EC 2.2.1.9). Genes: menD (BS329_28415, A0A1R0KME2)
  isochorismate + 2-oxoglutarate + H(+) = 5-enolpyruvoyl-6-hydroxy-2-succinyl-cyclohex-3-ene-1-carboxylate + CO2 [RHEA:25593]
Step 4 of 7: o-succinylbenzoate synthase (EC 4.2.1.113). Genes: menC (BS329_10260, A0A1R0KVZ2)
  (1R,6R)-6-hydroxy-2-succinyl-cyclohexa-2,4-diene-1-carboxylate = 2-succinylbenzoate + H2O [RHEA:10196]
Step 6 of 7: 1,4-dihydroxy-2-naphthoyl-CoA synthase (EC 4.1.3.36). Genes: menB (BS329_28410, A0A1R0KM80)
  2-succinylbenzoyl-CoA + H(+) = 1,4-dihydroxy-2-naphthoyl-CoA + H2O [RHEA:26562]

Not placed at a step:
Other members. Genes: BS329_15945 (A0A1R0KTD6)
